LPS lipid A biosynthesis in Acinetobacter dispersus

Class: Bacterial outer membrane biogenesis. Proteins placed by automatic annotation (unreviewed entries).

Member: UDP-N-acetylglucosamine diphosphorylase (EC 2.7.7.23); glucosamine-1-phosphate N-acetyltransferase (EC 2.3.1.157). Genes: glmU (F904_01150, N9MWG7)
  N-acetyl-alpha-D-glucosamine 1-phosphate + UTP + H(+) = UDP-N-acetyl-alpha-D-glucosamine + diphosphate [RHEA:13509]
  alpha-D-glucosamine 1-phosphate + acetyl-CoA = N-acetyl-alpha-D-glucosamine 1-phosphate + CoA + H(+) [RHEA:13725]
Member: UDP-3-O-(3-hydroxymyristoyl)glucosamine N-acyltransferase (EC 2.3.1.191). Genes: lpxD (F904_02202, N9MQN4)
  a UDP-3-O-[(3R)-3-hydroxyacyl]-alpha-D-glucosamine + a (3R)-hydroxyacyl-[ACP] = a UDP-2-N,3-O-bis[(3R)-3-hydroxyacyl]-alpha-D-glucosamine + holo-[ACP] + H(+) [RHEA:53836]
Member: lipid-A-disaccharide synthase (EC 2.4.1.182). Genes: lpxB (F904_02136, N9L791)
  a lipid X + a UDP-2-N,3-O-bis[(3R)-3-hydroxyacyl]-alpha-D-glucosamine = a lipid A disaccharide + UDP + H(+) [RHEA:67828]
